Organism: Zea mays
Source: MapMan bin assignment (MapMan store resource 537)

Genes assigned to this bin (2):
- LOC100383402 (Flap endonuclease GEN-like 1)
- LOC103647601 (flap endonuclease GEN-like 1)

MapMan bin: Cell division > meiotic recombination > meiotic crossover > class II interference-insensitive crossover pathway > Holliday junction resolvase (GEN1)
Identifier: 13.3.5.2.3
Parent bin: Cell division > meiotic recombination > meiotic crossover > class II interference-insensitive crossover pathway
